Amino acid metabolism > biosynthesis > glutamate family > histidine > imidazoleglycerol-phosphate synthase
Chenopodium quinoa, MapMan bin assignment (PLAZA 5.0)

Identifier: 4.1.1.2.5
Parent bin: Amino acid metabolism > biosynthesis > glutamate family > histidine

Genes assigned to this bin (2):
- LOC110725814 (imidazole glycerol phosphate synthase hisHF, chloroplastic-like)
- AUR62026758
